phosphatidylcholine biosynthesis IV in Fistulifera solaris
Subsystem of 16bestgem Fistulifera solaris, a genome-scale metabolic model of Fistulifera solaris. It holds 3 reactions and 7 genes.

reaction | equation | compartment | EC | gene rule | PMID
2.1.1.103-RXN: S-Adenosyl-L-methionine:ethanolamine-phosphate N-methyltransferase | S-adenosyl-L-methionine + O-phosphoethanolamine → H+ + S-adenosyl-L-homocysteine + N-methylethanolamine phosphate | cytosol | - | (FisN_1Hh251 and FisN_1Lh251) or (FisN_24Hh188 and FisN_24Lh188 and FisN_11Lh079 and FisN_11Hh079) or (FisN_16Lh025) | -
RXN-5642: S-Adenosyl-L-methionine:methylethanolamine phosphate | S-adenosyl-L-methionine + N-methylethanolamine phosphate → H+ + N-dimethylethanolamine phosphate + S-adenosyl-L-homocysteine | cytosol | - | (FisN_16Lh025) or (FisN_1Hh251 and FisN_1Lh251) or (FisN_24Hh188 and FisN_24Lh188 and FisN_11Lh079 and FisN_11Hh079) | -
RXN4FS-2: phosphatidyl-N-dimethylethanolamine N-methyltransferase | S-adenosyl-L-methionine + a phosphatidyl-N-dimethylethanolamine → a phosphatidylcholine + S-adenosyl-L-homocysteine + H+ | cytosol | - | FisN_24Hh188 and FisN_24Lh188 and FisN_11Lh079 and FisN_11Hh079 | -